# Protein modification > S-glutathionylation > glutaredoxin

Organism: Ceratophyllum demersum
Source: MapMan bin assignment (PLAZA 5.0)

Genes assigned to this bin (18):
- CDE01G0779
- CDE02G0305
- CDE02G0360
- CDE02G0394
- CDE02G2079
- CDE02G2132
- CDE02G2646
- CDE02G3390
- CDE05G0508
- CDE05G2759
- CDE06G1748
- CDE07G0685
- CDE07G1189
- CDE08G1609
- CDE09G0247
- CDE09G0725
- CDE10G1311
- CDE12G0241

Identifier: 18.8.1
Parent bin: Protein modification > S-glutathionylation
